Pyrimidine metabolism - Salpingoeca rosetta
KEGG pathway sre00240
Organism: Salpingoeca rosetta (Eukaryotes > Protists > other Opisthokonta > Choanoflagellates)
Projected from a reference pathway through KEGG orthologs, so not all of it need apply to this organism.
Class: Metabolism > Nucleotide metabolism

Pyrimidine deoxyribonucleotide biosynthesis, UDP => dTTP (module M00938, complete in this genome):
1. UDP => dUDP. dUDP + Thioredoxin disulfide + H2O <=> Thioredoxin + UDP (R02018, EC 1.17.4.1). Catalysed by ribonucleoside-diphosphate reductase subunit M1: PTSG_01558; ribonucleoside-diphosphate reductase subunit M2: PTSG_03851.
2. dUDP <=> dUTP. ATP + dUDP <=> ADP + dUTP (R02331, EC 2.7.4.6). Catalysed by nucleoside-diphosphate kinase: PTSG_02784, PTSG_08548, PTSG_10014; adenylate/nucleoside-diphosphate kinase: PTSG_04870.
3. dUTP => dUMP. dUTP + H2O <=> dUMP + Diphosphate (R02100, EC 3.6.1.23). Catalysed by dUTP diphosphatase: PTSG_03929.
4. dUMP => dTMP. dUMP + 5,10-Methylenetetrahydrofolate <=> Dihydrofolate + dTMP (R02101, EC 2.1.1.45). Catalysed by thymidylate synthase: PTSG_09625.
5. dTMP => dTDP. ATP + dTMP <=> ADP + dTDP (R02094, EC 2.7.4.9). Catalysed by dTMP kinase: PTSG_05287.
6. dTDP <=> dTTP. ATP + dTDP <=> ADP + dTTP (R02093, EC 2.7.4.6). Catalysed by nucleoside-diphosphate kinase: PTSG_02784, PTSG_08548, PTSG_10014; adenylate/nucleoside-diphosphate kinase: PTSG_04870.

Pyrimidine ribonucleotide biosynthesis, UMP => UDP/UTP,CDP/CTP (module M00052, complete in this genome):
1. UMP <=> UDP. ATP + UMP <=> ADP + UDP (R00158, EC 2.7.4.14). Catalysed by UMP-CMP kinase: PTSG_02927, PTSG_09838.
2. UDP <=> UTP. ATP + UDP <=> ADP + UTP (R00156, EC 2.7.4.6). Catalysed by nucleoside-diphosphate kinase: PTSG_02784, PTSG_08548, PTSG_10014; adenylate/nucleoside-diphosphate kinase: PTSG_04870.
3. UTP => CTP. ATP + UTP + Ammonia <=> ADP + Orthophosphate + CTP (R00571, EC 6.3.4.2). Catalysed by CTP synthase: PTSG_04778. Alternatively: ATP + UTP + L-Glutamine + H2O <=> ADP + Orthophosphate + CTP + L-Glutamate (R00573, EC 6.3.4.2). Catalysed by CTP synthase: PTSG_04778.
4. CTP <=> CDP. ATP + CDP <=> ADP + CTP (R00570, EC 2.7.4.6). Catalysed by nucleoside-diphosphate kinase: PTSG_02784, PTSG_08548, PTSG_10014; adenylate/nucleoside-diphosphate kinase: PTSG_04870.

Deoxyribonucleotide biosynthesis, ADP/GDP/CDP/UDP => dATP/dGTP/dCTP/dUTP (module M00053, complete in this genome):
1. ADP => dADP. dADP + Thioredoxin disulfide + H2O <=> Thioredoxin + ADP (R02017, EC 1.17.4.1). Catalysed by ribonucleoside-diphosphate reductase subunit M1: PTSG_01558; ribonucleoside-diphosphate reductase subunit M2: PTSG_03851.
2. dADP => dATP. ATP + dADP <=> ADP + dATP (R01137, EC 2.7.4.6). Catalysed by nucleoside-diphosphate kinase: PTSG_02784, PTSG_08548, PTSG_10014; adenylate/nucleoside-diphosphate kinase: PTSG_04870.
3. New starting compound: GDP => dGDP. dGDP + Thioredoxin disulfide + H2O <=> GDP + Thioredoxin (R02019, EC 1.17.4.1). Catalysed by ribonucleoside-diphosphate reductase subunit M1: PTSG_01558; ribonucleoside-diphosphate reductase subunit M2: PTSG_03851.
4. dGDP => dGTP. ATP + dGDP <=> ADP + dGTP (R01857, EC 2.7.4.6). Catalysed by nucleoside-diphosphate kinase: PTSG_02784, PTSG_08548, PTSG_10014; adenylate/nucleoside-diphosphate kinase: PTSG_04870.
5. New starting compound: CDP => dCDP. dCDP + Thioredoxin disulfide + H2O <=> Thioredoxin + CDP (R02024, EC 1.17.4.1). Catalysed by ribonucleoside-diphosphate reductase subunit M1: PTSG_01558; ribonucleoside-diphosphate reductase subunit M2: PTSG_03851.
6. dCDP <=> dCTP. ATP + dCDP <=> ADP + dCTP (R02326, EC 2.7.4.6). Catalysed by nucleoside-diphosphate kinase: PTSG_02784, PTSG_08548, PTSG_10014; adenylate/nucleoside-diphosphate kinase: PTSG_04870.
7. New starting compound: UDP => dUDP. Reaction R02018 (PTSG_01558, PTSG_03851), as in step 1 of module M00938.
8. dUDP <=> dUTP. Reaction R02331 (PTSG_02784, PTSG_08548, PTSG_10014, PTSG_04870), as in step 2 of module M00938.

De novo pyrimidine biosynthesis, glutamine (+ PRPP) => UMP (module M00051, partly present):
1. L-Glutamine => Carbamoyl phosphate. 2 ATP + L-Glutamine + HCO3- + H2O <=> 2 ADP + Orthophosphate + L-Glutamate + Carbamoyl phosphate (R00575, EC 6.3.5.5). Catalysed by carbamoyl-phosphate synthase / aspartate carbamoyltransferase / dihydroorotase: PTSG_03067.
2. Carbamoyl phosphate => N-Carbamoyl-L-aspartate. Carbamoyl phosphate + L-Aspartate <=> Orthophosphate + N-Carbamoyl-L-aspartate (R01397, EC 2.1.3.2). Catalysed by carbamoyl-phosphate synthase / aspartate carbamoyltransferase / dihydroorotase: PTSG_03067.
3. N-Carbamoyl-L-aspartate <=> (S)-Dihydroorotate. (S)-Dihydroorotate + H2O <=> N-Carbamoyl-L-aspartate (R01993, EC 3.5.2.3). Catalysed by dihydroorotase: PTSG_02225; carbamoyl-phosphate synthase / aspartate carbamoyltransferase / dihydroorotase: PTSG_03067.
4. (S)-Dihydroorotate <=> Orotate. (S)-Dihydroorotate + Quinone <=> Orotate + Hydroquinone (R01868, EC 1.3.5.2). Catalysed by dihydroorotate dehydrogenase: PTSG_08755.
5. Orotate + 5-Phospho-alpha-D-ribose 1-diphosphate <=> Orotidine 5'-phosphate. Orotidine 5'-phosphate + Diphosphate <=> Orotate + 5-Phospho-alpha-D-ribose 1-diphosphate (R01870, EC 2.4.2.10). Catalysed by uridine monophosphate synthetase: PTSG_03344.
6. Orotidine 5'-phosphate => UMP. Orotidine 5'-phosphate <=> UMP + CO2 (R00965, EC 4.1.1.23). Catalysed by uridine monophosphate synthetase: PTSG_03344.

Further reactions:
  Uracil => UMP. UMP + Diphosphate <=> Uracil + 5-Phospho-alpha-D-ribose 1-diphosphate (R00966, EC 2.4.2.9). Catalysed by uracil phosphoribosyltransferase: PTSG_00700, PTSG_05423.
  UMP => Uridine. UMP + H2O <=> Uridine + Orthophosphate (R00963, EC 3.1.3.5). Catalysed by 5'-nucleotidase: PTSG_12614.
  Uridine => UMP. ATP + Uridine <=> ADP + UMP (R00964, EC 2.7.1.48). Catalysed by uridine kinase: PTSG_06600, PTSG_09240.
  Uracil <=> Pseudouridine 5'-phosphate. Uracil + D-Ribose 5-phosphate <=> Pseudouridine 5'-phosphate + H2O (R01055, EC 4.2.1.70). Catalysed by pseudouridylate synthase / pseudouridine kinase: PTSG_00172.
  Uridine => UMP. UTP + Uridine <=> UDP + UMP (R00967). Catalysed by uridine kinase: PTSG_06600, PTSG_09240.
  Uridine => UMP. GTP + Uridine <=> GDP + UMP (R00968, EC 2.7.1.48). Catalysed by uridine kinase: PTSG_06600, PTSG_09240.
  Uridine => UMP. ITP + Uridine <=> IDP + UMP (R00970). Catalysed by uridine kinase: PTSG_06600, PTSG_09240.
  Uridine => UMP. dGTP + Uridine <=> dGDP + UMP (R01880). Catalysed by uridine kinase: PTSG_06600, PTSG_09240.
  Uridine => UMP. dTTP + Uridine <=> dTDP + UMP (R02097). Catalysed by uridine kinase: PTSG_06600, PTSG_09240.
  Uridine => UMP. dCTP + Uridine <=> dCDP + UMP (R02327). Catalysed by uridine kinase: PTSG_06600, PTSG_09240.
  Uridine => UMP. dUTP + Uridine <=> dUDP + UMP (R02332). Catalysed by uridine kinase: PTSG_06600, PTSG_09240.
  UDP => UMP. UDP + H2O <=> UMP + Orthophosphate (R00155, EC 3.6.1.5, 3.6.1.6). Catalysed by apyrase: PTSG_00014; soluble calcium-activated nucleotidase 1: PTSG_08624.
  dUMP => dUDP. ATP + dUMP <=> ADP + dUDP (R02098, EC 2.7.4.9). Catalysed by dTMP kinase: PTSG_05287.
  dUMP => Deoxyuridine. dUMP + H2O <=> Deoxyuridine + Orthophosphate (R02102, EC 3.1.3.5, 3.1.3.89). Catalysed by 5'-nucleotidase: PTSG_12614; 5'-deoxynucleotidase: PTSG_01053.
  Deoxyuridine => dUMP. ATP + Deoxyuridine <=> ADP + dUMP (R02099, EC 2.7.1.21). Catalysed by thymidine kinase: PTSG_07867.
  Deoxyuridine <=> Uracil. Deoxyuridine + Orthophosphate <=> Uracil + 2-Deoxy-D-ribose 1-phosphate (R02484, EC 2.4.2.4). Catalysed by thymidine phosphorylase: PTSG_04718.
  dTMP => Thymidine. dTMP + H2O <=> Thymidine + Orthophosphate (R01569, EC 3.1.3.5, 3.1.3.89). Catalysed by 5'-nucleotidase: PTSG_12614; 5'-deoxynucleotidase: PTSG_01053.
  Thymidine => dTMP. ATP + Thymidine <=> ADP + dTMP (R01567, EC 2.7.1.21). Catalysed by thymidine kinase: PTSG_07867.
  Thymidine <=> Thymine + 2-Deoxy-D-ribose 1-phosphate. Thymidine + Orthophosphate <=> Thymine + 2-Deoxy-D-ribose 1-phosphate (R01570, EC 2.4.2.4). Catalysed by thymidine phosphorylase: PTSG_04718.
  dTDP => dTMP. dTDP + H2O <=> dTMP + Orthophosphate (R02092, EC 3.6.1.5). Catalysed by apyrase: PTSG_00014.
  dTTP => dTDP. dTTP + H2O <=> dTDP + Orthophosphate (R02095, EC 3.6.1.5). Catalysed by apyrase: PTSG_00014.
  UTP => UDP. UTP + H2O <=> UDP + Orthophosphate (R00159, EC 3.6.1.5). Catalysed by apyrase: PTSG_00014.
  Cytidine => CMP. ATP + Cytidine <=> ADP + CMP (R00513, EC 2.7.1.48). Catalysed by uridine kinase: PTSG_06600, PTSG_09240.
  CMP => Cytidine. CMP + H2O <=> Cytidine + Orthophosphate (R00511, EC 3.1.3.5, 3.1.3.91). Catalysed by 5'-nucleotidase: PTSG_12614; 7-methylguanosine nucleotidase: PTSG_10615.
  Cytidine => CMP. UTP + Cytidine <=> UDP + CMP (R00516). Catalysed by uridine kinase: PTSG_06600, PTSG_09240.
  CMP <=> CDP. ATP + CMP <=> ADP + CDP (R00512, EC 2.7.4.14). Catalysed by UMP-CMP kinase: PTSG_02927, PTSG_09838.
  CDP => CMP. CDP + H2O <=> CMP + Orthophosphate (R00514, EC 3.6.1.5). Catalysed by apyrase: PTSG_00014.
  dCMP => dUMP. dCMP + H2O <=> dUMP + Ammonia (R01663, EC 3.5.4.12). Catalysed by dCMP deaminase: PTSG_06653, PTSG_09425.
  dCMP => Deoxycytidine. dCMP + H2O <=> Deoxycytidine + Orthophosphate (R01664, EC 3.1.3.5, 3.1.3.89). Catalysed by 5'-nucleotidase: PTSG_12614; 5'-deoxynucleotidase: PTSG_01053.
  dCMP <=> dCDP. ATP + dCMP <=> ADP + dCDP (R01665, EC 2.7.4.14). Catalysed by UMP-CMP kinase: PTSG_02927, PTSG_09838.
  2'-Deoxy-5-hydroxymethylcytidine-5'-diphosphate => 2'-Deoxy-5-hydroxymethylcytidine-5'-triphosphate. 2'-Deoxy-5-hydroxymethylcytidine-5'-diphosphate + ATP <=> 2'-Deoxy-5-hydroxymethylcytidine-5'-triphosphate + ADP (R00139, EC 2.7.4.6). Catalysed by nucleoside-diphosphate kinase: PTSG_02784, PTSG_08548, PTSG_10014.
  Cytidine => CMP. GTP + Cytidine <=> GDP + CMP (R00517, EC 2.7.1.48). Catalysed by uridine kinase: PTSG_06600, PTSG_09240.
  Cytidine => CMP. dATP + Cytidine <=> dADP + CMP (R01548). Catalysed by uridine kinase: PTSG_06600, PTSG_09240.
  Cytidine => CMP. dGTP + Cytidine <=> dGDP + CMP (R02091). Catalysed by uridine kinase: PTSG_06600, PTSG_09240.
  Cytidine => CMP. dCTP + Cytidine <=> dCDP + CMP (R02371). Catalysed by uridine kinase: PTSG_06600, PTSG_09240.
  Cytidine => CMP. dUTP + Cytidine <=> dUDP + CMP (R02372). Catalysed by uridine kinase: PTSG_06600, PTSG_09240.
  CTP => CDP. CTP + H2O <=> CDP + Orthophosphate (R00569, EC 3.6.1.5). Catalysed by apyrase: PTSG_00014.
  Pseudouridine => Pseudouridine 5'-phosphate. ATP + Pseudouridine <=> ADP + Pseudouridine 5'-phosphate (R03315, EC 2.7.1.83). Catalysed by pseudouridylate synthase / pseudouridine kinase: PTSG_00172.

Compounds on the reference map, across all species:
UDP; DNA; RNA; CMP; CTP; L-Glutamine; UTP; Urea; beta-Alanine; UMP; Uracil; CDP; 5-Phospho-alpha-D-ribose 1-diphosphate; Carbamoyl phosphate; Thymine; Thymidine; 3-Oxopropanoate; dCMP; Orotate; Uridine; (S)-Dihydroorotate; dTDP; dTMP; dUMP; Cytosine; Malonate; 5,6-Dihydrouracil; N-Carbamoyl-L-aspartate; dCTP; dTTP; dUTP; Cytidine; Deoxyuridine; 2-Deoxy-D-ribose 1-phosphate; dCDP; Barbiturate; Deoxycytidine; 3',5'-Cyclic CMP; 3-Hydroxypropanoate; Orotidine 5'-phosphate; Pseudouridine 5'-phosphate; (R)-3-Amino-2-methylpropanoate; dUDP; 3'-UMP; Carbamate; Pseudouridine; Methylmalonate; 2',3'-Cyclic CMP; 2',3'-Cyclic UMP; 5-Methylcytosine; 3-Ureidopropionate; 5-Hydroxymethyldeoxycytidylate; 5-Methylbarbiturate; 3'-CMP; P1,P4-Bis(5'-uridyl) tetraphosphate; 2'-Deoxy-5-hydroxymethylcytidine-5'-diphosphate; 2'-Deoxy-5-hydroxymethylcytidine-5'-triphosphate; 3-Oxo-3-ureidopropanoate; (Z)-3-Ureidoacrylate peracid; (Z)-3-Peroxyaminoacrylate; Aminoacrylate; Ureidoacrylate; 3-Oxo-3-ureidoisobutyrate; (R)-5,6-Dihydrothymine; (R)-3-Ureidoisobutyrate; 3',5'-Cyclic UMP

Modules complete in this genome:
  Pyrimidine ribonucleotide biosynthesis, UMP => UDP/UTP,CDP/CTP (M00052)
  Deoxyribonucleotide biosynthesis, ADP/GDP/CDP/UDP => dATP/dGTP/dCTP/dUTP (M00053)
  Pyrimidine deoxyribonucleotide biosynthesis, UDP => dTTP (M00938)

Related pathways:
  Pentose phosphate pathway; Arginine biosynthesis; Alanine, aspartate and glutamate metabolism; Valine, leucine and isoleucine degradation; beta-Alanine metabolism
